One subsystem of EMBL GEMs Leuconostoc kimchii IMSNU 11154, a genome-scale metabolic model of Leuconostoc kimchii IMSNU 11154: 3 reactions and 4 genes.
The model file names no subsystems; reactions are grouped by the subsystem or pathway that their identifiers have in BiGG, VMH, KEGG or MetaCyc, so a group may be only a fragment of its pathway.

1. FMN reductase  NADPH dependent
   FMN + H+ + Nicotinamide adenine dinucleotide phosphate - reduced -> Nicotinamide adenine dinucleotide phosphate + Flavin mononucleotide reduced  (cytosol)
   Genes: WP_013103584.1

2. Menaquinol oxidase  71 protons
   2 H+ [cytosol] + 0.5 O2 [cytosol] + Menaquinol 7 [cytosol] -> H2O [cytosol] + 2 H+ [extracellular space] + Menaquinone 7 [cytosol]
   Genes: WP_013102673.1 and WP_013102674.1

3. NADH dehydrogenase  Menaquinone 7  no proton
   H+ + Nicotinamide adenine dinucleotide - reduced + Menaquinone 7 -> Nicotinamide adenine dinucleotide + Menaquinol 7  (cytosol)
   Genes: WP_013103461.1

Subsystem: Membrane bioenergetics